EMBL GEMs Hydrogenophaga palleronii NBRC 102513: 4 hydroxyphenylacetate catabolism
Organism: Hydrogenophaga palleronii NBRC 102513
6 reactions and 8 genes.
The model file names no subsystems; reactions are grouped by the subsystem or pathway that their identifiers have in BiGG, VMH, KEGG or MetaCyc, so a group may be only a fragment of its pathway.

1. 3 4 dihydroxyphenylacetate 2 3 dioxygenase, EC 1.13.11.15
   O2 + 3-4-Dihydroxyphenylacetate -> H+ + 2-Hydroxy-5-carboxymethylmuconate-Semialdehyde  (cytosol)
   Genes: WP_066269161.1

2. 4 carboxy 2 hydroxymuconate 6 semialdehyde dehydrogenase, EC 1.2.1.60
   H2O + NAD+ + 2-Hydroxy-5-carboxymethylmuconate-Semialdehyde -> 2 H+ + NADH + 5-Carboxymethyl-2-hydroxymuconate  (cytosol)
   Genes: WP_066269163.1

3. 5 carboxymethyl 2 hydroxymuconate delta isomerase, EC 5.3.3.10
   5-Carboxymethyl-2-hydroxymuconate -> 5-Carboxy-2-oxohept-3-enedioate  (cytosol)
   Genes: WP_066269158.1

4. 5 carboxy 2 oxohept 3 enedioate decarboxylation
   H+ + 5-Carboxy-2-oxohept-3-enedioate -> CO2 + 2-Hydroxyhepta-2-4-dienedioate  (cytosol)
   Genes: WP_066269167.1 or WP_066271779.1 or WP_066272100.1

5. 2hh24dd hydratase
   H2O + 2-Hydroxyhepta-2-4-dienedioate -> 4-Hydroxy-2-ketopimelate  (cytosol)
   Genes: WP_066269156.1

6. 4h2kpi Lyase, EC 4.1.2.52
   4-Hydroxy-2-ketopimelate -> Pyruvate + Succinic semialdehyde  (cytosol)
   Genes: WP_066269151.1

Genes: WP_066269156.1, WP_066269151.1, WP_066269163.1, WP_066269158.1, WP_066269161.1, WP_066269167.1, WP_066271779.1, WP_066272100.1